RNA biosynthesis > RNA polymerase II-dependent transcription > transcription co-activation > TFIId complex > component TAF15
Malus domestica, MapMan bin assignment (PLAZA 5.0)

Identifier: 15.3.4.2.10
Parent bin: RNA biosynthesis > RNA polymerase II-dependent transcription > transcription co-activation > TFIId complex

Genes assigned to this bin (2):
- MD16G1000100
- MD13G1008100
